4 hydroxyphenylacetate catabolism in Salinisphaera hydrothermalis C41B8
Subsystem of EMBL GEMs Salinisphaera hydrothermalis C41B8, a genome-scale metabolic model of Salinisphaera hydrothermalis C41B8. It holds 4 reactions and 1 gene.
The model file names no subsystems; reactions are grouped by the subsystem or pathway that their identifiers have in BiGG, VMH, KEGG or MetaCyc, so a group may be only a fragment of its pathway.

1. 4 hydroxyphenylacetate 3 monooxygenase FADH2 (4HOXPACMOF), EC 1.14.14.9
   FADH2 + O2 + 4-Hydroxyphenylacetate => FAD + H2O + 3-4-Dihydroxyphenylacetate  (cytosol)

2. 3 4 dihydroxyphenylacetate 2 3 dioxygenase (DHPDO), EC 1.13.11.15
   O2 + 3-4-Dihydroxyphenylacetate => H+ + 2-Hydroxy-5-carboxymethylmuconate-Semialdehyde  (cytosol)

3. 5 carboxymethyl 2 hydroxymuconate delta isomerase (CMHMI), EC 5.3.3.10
   5-Carboxymethyl-2-hydroxymuconate => 5-Carboxy-2-oxohept-3-enedioate  (cytosol)

4. 5 carboxy 2 oxohept 3 enedioate decarboxylation (OPTCCL)
   H+ + 5-Carboxy-2-oxohept-3-enedioate => CO2 + 2-Hydroxyhepta-2-4-dienedioate  (cytosol)
   Genes: WP_037332645.1